DTDP-L-rhamnose biosynthesis in Exiguobacterium oxidotolerans

Class: Carbohydrate biosynthesis. Proteins placed by automatic annotation (unreviewed entries).

Other members. Genes: EXIGUO9Y_190011 (A0A653I6K0)
